EMBL GEMs Mesorhizobium plurifarium: Alternate Carbon Metabolism
Organism: Mesorhizobium plurifarium
124 reactions and 155 genes.
The model file names no subsystems; reactions are grouped by the subsystem or pathway that their identifiers have in BiGG, VMH, KEGG or MetaCyc, so a group may be only a fragment of its pathway.

1. 2-dehydro-D-gluconate reductase (NADH)
   H+ + NADH + 2-Dehydro-D-gluconate → D-Gluconate + NAD+  (cytosol)
   Genes: MPLDJ20_RS21010 [WP_040987398_1]

2. 5-dehydro-D-gluconate reductase, EC 1.1.1.69
   5-Dehydro-D-gluconate + H+ + NADPH ⇌ D-Gluconate + NADP+  (cytosol)
   Genes: MPLDJ20_RS12310 [WP_040984566_1]

3. Gluconokinase, EC 2.7.1.12
   ATP + D-Gluconate → 6-Phospho-D-gluconate + ADP + H+  (cytosol)
   Genes: MPLDJ20_RS11670 [WP_082037150_1]

4. 2-dehydro-D-gluconate reductase (NADPH), EC 1.1.1.215
   H+ + NADPH + 2-Dehydro-D-gluconate → D-Gluconate + NADP+  (cytosol)
   Genes: MPLDJ20_RS21010 [WP_040987398_1]

5. 2hh24dd hydratase
   H2O + 2-Hydroxyhepta-2-4-dienedioate → 2,4-Dihydroxyhept-2-enedioate  (cytosol)
   Genes: MPLDJ20_RS11415 [WP_040984040_1] or MPLDJ20_RS15005 [WP_040986144_1]

6. 2,4-dihydroxyhept-2-ene-1,7-dioic acid aldolase, EC 4.1.2.52
   2,4-Dihydroxyhept-2-enedioate → Pyruvate + Succinic semialdehyde  (cytosol)
   Genes: MPLDJ20_RS15000 [WP_040985539_1] or (MPLDJ20_RS15000 [WP_040985539_1] and MPLDJ20_RS15060 [WP_052457907_1])

7. 2-dehydro-3-deoxy-6-phosphogalactonate aldolase, EC 4.1.2.55
   2-Dehydro-3-deoxy-D-galactonate 6-phosphate ⇌ Glyceraldehyde 3-phosphate + Pyruvate  (cytosol)
   Genes: MPLDJ20_RS18480 [WP_040986459_1]

8. Methylisocitrate lyase, EC 4.1.3.30
   Methylisocitrate ⇌ Pyruvate + Succinate  (cytosol)
   Genes: MPLDJ20_RS00570 [WP_040980214_1] or MPLDJ20_RS24130 [WP_040988613_1] or MPLDJ20_RS00510 [WP_052457608_1]

9. Arabinose-5-phosphate isomerase, EC 5.3.1.13
   D-Ribulose 5-phosphate ⇌ D-Arabinose 5-phosphate  (cytosol)
   Genes: MPLDJ20_RS28450 [WP_040990064_1]

10. N-acetylmuramate 6-phosphate hydrolase, EC 4.2.1.126
   N-acetylmuramate 6-phosphate + H2O → N-Acetyl-D-glucosamine 6-phosphate + D-Lactate  (cytosol)
   Genes: MPLDJ20_RS00425 [WP_052457605_1]

11. N-acetylglucosamine-6-phosphate deacetylase, EC 3.5.1.25
   N-Acetyl-D-glucosamine 6-phosphate + H2O → Acetate + D-Glucosamine 6-phosphate  (cytosol)
   Genes: MPLDJ20_RS00405 [WP_040979930_1] or MPLDJ20_RS15530 [WP_040986170_1]

12. N-acetylmannosamine 6-phosphate epimerase, EC 5.1.3.9
   N-Acetyl-D-mannosamine 6-phosphate ⇌ N-Acetyl-D-glucosamine 6-phosphate  (cytosol)
   Genes: MPLDJ20_RS16165 [WP_040985768_1]

13. N-Acetylneuraminate lyase, EC 4.1.3.3
   N-Acetylneuraminate → N-Acetyl-D-mannosamine + Pyruvate  (cytosol)

14. N-acetyl-D-mannosamine kinase, EC 2.7.1.60
   N-Acetyl-D-mannosamine + ATP → N-Acetyl-D-mannosamine 6-phosphate + ADP + H+  (cytosol)
   Genes: MPLDJ20_RS16170 [WP_052457931_1]

15. Alcohol dehydrogenase (methanol), EC 1.1.1.244
   Methanol + NAD+ ⇌ Formaldehyde + H+ + NADH  (cytosol)
   Genes: MPLDJ20_RS29900 [WP_040990492_1]

16. Alcohol dehydrogenase (glycerol), EC 1.1.1.72
   D-Glyceraldehyde + H+ + NADH ⇌ Glycerol + NAD+  (cytosol)
   Genes: MPLDJ20_RS04560 [WP_040981499_1] or MPLDJ20_RS10890 [WP_040983870_1] or MPLDJ20_RS28665 [WP_040990151_1]

17. Glycerol kinase, EC 2.7.1.30
   ATP + Glycerol → ADP + Glycerol 3-phosphate + H+  (cytosol)
   Genes: MPLDJ20_RS20435 [WP_040987200_1]

18. Glycerol-3-phosphate dehydrogenase (NADP), EC 1.1.1.94
   Glycerol 3-phosphate + NADP+ ⇌ Dihydroxyacetone phosphate + H+ + NADPH  (cytosol)
   Genes: MPLDJ20_RS32505 [WP_040991462_1]

19. L-fuculose 1-phosphate aldolase, EC 4.1.2.17
   L-Fuculose 1-phosphate ⇌ Dihydroxyacetone phosphate + L-Lactaldehyde  (cytosol)
   Genes: MPLDJ20_RS00945 [WP_040980110_1] or MPLDJ20_RS15315 [WP_040985631_1]

20. Lactaldehyde dehydrogenase, EC 1.2.1.22
   H2O + L-Lactaldehyde + NAD+ → 2 H+ + L-Lactate + NADH  (cytosol)
   Genes: MPLDJ20_RS08265 [WP_040982996_1] or MPLDJ20_RS10890 [WP_040983870_1] or MPLDJ20_RS11135 [WP_040983957_1] or MPLDJ20_RS28670 [WP_040990152_1] or MPLDJ20_RS01195 [WP_052457625_1]

21. Lacaldehyde reductase (S-propane-1,2-diol forming), EC 1.1.1.77
   H+ + L-Lactaldehyde + NADH ⇌ (S)-Propane-1,2-diol + NAD+  (cytosol)
   Genes: MPLDJ20_RS11090 [WP_040983941_1]

22. Glycerol-3-phosphatase, EC 3.1.3.21
   Glycerol 3-phosphate + H2O → Glycerol + Phosphate  (cytosol)
   Genes: MPLDJ20_RS31775 [WP_040991189_1] or MPLDJ20_RS32950 [WP_040991574_1]

23. Alcohol dehydrogenase (butanol), EC 1.1.1, 1.1.1.-
   NAD+ + Butanol ⇌ Butanal + H+ + NADH  (cytosol)
   Genes: MPLDJ20_RS28665 [WP_040990151_1] or MPLDJ20_RS29900 [WP_040990492_1]

24. Aldehyde dehydrogenase (butanal, NAD)
   Butanal + H2O + NAD+ → Butyrate (n-C4:0) + 2 H+ + NADH  (cytosol)
   Genes: MPLDJ20_RS11135 [WP_040983957_1]

25. Acetyl-CoA:butyrate-CoA transferase, EC 2.8.3.8
   Acetyl-CoA + Butyrate (n-C4:0) → Acetate + Butanoyl-CoA  (cytosol)
   Genes: MPLDJ20_RS11395 [WP_040984037_1] and MPLDJ20_RS28570 [WP_040990098_1]

26. Aldehyde dehydrogenase (phenylacetaldehyde, NAD), EC 1.2.1.5
   H2O + NAD+ + Phenylacetaldehyde ⇌ 2 H+ + NADH + Phenylacetic acid  (cytosol)
   Genes: MPLDJ20_RS15615 [WP_082037210_1]

27. Aldehyde dehydrogenase (propanal, NADP)
   H2O + NADP+ + Propanal → 2 H+ + NADPH + Propionate (n-C3:0)  (cytosol)
   Genes: MPLDJ20_RS08265 [WP_040982996_1]

28. Acetate-CoA ligase (ADP-forming), EC 6.2.1.13
   ATP + CoA + Propionate (n-C3:0) → ADP + Phosphate + Propanoyl-CoA  (cytosol)
   Genes: MPLDJ20_RS32975 [WP_040991578_1]

29. 2-methylcitrate synthase, EC 2.3.3.5
   H2O + Oxaloacetate + Propanoyl-CoA → 2-Methylcitrate + CoA + H+  (cytosol)
   Genes: MPLDJ20_RS33770 [WP_082037429_1]

30. 2-methylcitrate dehydratase, EC 4.2.1.79
   2-Methylcitrate → Cis-2-Methylaconitate + H2O  (cytosol)

31. 2-methylisocitrate dehydratase, EC 4.2.1.99
   Cis-2-Methylaconitate + H2O ⇌ Methylisocitrate  (cytosol)
   Genes: MPLDJ20_RS22375 [WP_040987900_1]

32. Phosphate acetyltransferase, EC 2.3.1.8
   Phosphate + Propanoyl-CoA → CoA + Propanoyl phosphate  (cytosol)

33. Propionate kinase, EC 2.7.2.15
   ADP + Propanoyl phosphate ⇌ ATP + Propionate (n-C3:0)  (cytosol)
   Genes: MPLDJ20_RS11250 [WP_040983990_1] or MPLDJ20_RS21190 [WP_040987454_1]

34. Allantoate amidohydrolase, EC 3.5.3.9
   Allantoate + 2 H+ + 2 H2O → CO2 + 2 Ammonium + (-)-Ureidoglycolate  (cytosol)
   Genes: MPLDJ20_RS05265 [WP_040981709_1]

35. Altronate hydrolase, EC 4.2.1.7
   D-Altronate → 2-Dehydro-3-deoxy-D-gluconate + H2O  (cytosol)
   Genes: MPLDJ20_RS27540 [WP_082037373_1]

36. 2-dehydro-3-deoxygluconokinase, EC 2.7.1.45
   2-Dehydro-3-deoxy-D-gluconate + ATP → 2-Dehydro-3-deoxy-D-gluconate 6-phosphate + ADP + H+  (cytosol)
   Genes: MPLDJ20_RS00970 [WP_040980119_1] or MPLDJ20_RS05535 [WP_040981799_1]

37. L-fucose isomerase, EC 5.3.1.3
   D Arabinose ⇌ D-Ribulose  (cytosol)
   Genes: MPLDJ20_RS24170 [WP_040988626_1]

38. L-arabinose isomerase, EC 5.3.1.4
   L-Arabinose ⇌ L-Ribulose  (cytosol)

39. L-ribulokinase (L-ribulose), EC 2.7.1.16
   ATP + L-Ribulose → ADP + H+ + L-Ribulose 5-phosphate  (cytosol)

40. L-ribulose-phosphate 4-epimerase, EC 5.1.3.4
   L-Ribulose 5-phosphate ⇌ D-Xylulose 5-phosphate  (cytosol)
   Genes: MPLDJ20_RS19935 [WP_040986987_1]

41. Arginine deiminase, EC 3.5.3.6
   L-Arginine + H2O → L-Citrulline + Ammonium  (cytosol)
   Genes: MPLDJ20_RS23505 [WP_040988460_1] or MPLDJ20_RS24985 [WP_040988874_1]

42. 3,5-cyclic-nucleotide phosphodiesterase
   H2O + Cyclic diguanosine monophosphate → H+ + 5-Phosphoguanylyl(3->5)guanosine  (cytosol)
   Genes: MPLDJ20_RS11875 [WP_040984208_1] or MPLDJ20_RS16610 [WP_040985831_1] or MPLDJ20_RS22620 [WP_040987966_1] or MPLDJ20_RS27070 [WP_040989639_1]

43. Cytidine hydrolase, EC 3.2.2.8
   Cytidine + H2O → Cytosine + D-Ribose  (cytosol)
   Genes: MPLDJ20_RS27765 [WP_040989851_1] or MPLDJ20_RS27770 [WP_040989853_1] or MPLDJ20_RS29370 [WP_040990308_1]

44. Ribokinase, EC 2.7.1.15
   ATP + D-Ribose → ADP + H+ + Alpha-D-Ribose 5-phosphate  (cytosol)
   Genes: MPLDJ20_RS04095 [WP_040981347_1] or MPLDJ20_RS07070 [WP_040982563_1] or MPLDJ20_RS25690 [WP_040989283_1] or MPLDJ20_RS29355 [WP_040990305_1]

45. Phosphopentomutase, EC 5.4.2, 5.4.2.2, 5.4.2.7
   Alpha-D-Ribose 1-phosphate ⇌ Alpha-D-Ribose 5-phosphate  (cytosol)
   Genes: MPLDJ20_RS17095 [WP_040985910_1] or MPLDJ20_RS31995 [WP_040991254_1]

46. Ribose 5-phosphate phosphatase
   H2O + Alpha-D-Ribose 5-phosphate → Phosphate + D-Ribose  (cytosol)
   Genes: MPLDJ20_RS31775 [WP_040991189_1]

47. Dihydroxyacetone phosphotransferase, EC 2.7.1.121
   Dihydroxyacetone + Phosphoenolpyruvate → Dihydroxyacetone phosphate + Pyruvate  (cytosol)
   Genes: MPLDJ20_RS08970 [WP_040983207_1] and MPLDJ20_RS24370 [WP_040988688_1] and MPLDJ20_RS24375 [WP_040988690_1] and MPLDJ20_RS24390 [WP_040988696_1] and MPLDJ20_RS24365 [WP_040988926_1]

48. Deoxyribokinase, EC 2.7.1.15
   ATP + Deoxyribose → 2-Deoxy-D-ribose 5-phosphate + ADP + H+  (cytosol)
   Genes: MPLDJ20_RS04095 [WP_040981347_1] or MPLDJ20_RS29355 [WP_040990305_1]

49. Deoxyribose-phosphate aldolase, EC 4.1.2.4
   2-Deoxy-D-ribose 5-phosphate → Acetaldehyde + Glyceraldehyde 3-phosphate  (cytosol)
   Genes: MPLDJ20_RS20145 [WP_040987057_1]

50. Aldehyde dehydrogenase (acetaldehyde, NAD), EC 1.2.1.5
   Acetaldehyde + H2O + NAD+ → Acetate + 2 H+ + NADH  (cytosol)
   Genes: MPLDJ20_RS08265 [WP_040982996_1] or MPLDJ20_RS10940 [WP_040983884_1] or MPLDJ20_RS11135 [WP_040983957_1] or MPLDJ20_RS21655 [WP_040987618_1] or MPLDJ20_RS24620 [WP_040988952_1] or MPLDJ20_RS27940 [WP_040989896_1] or MPLDJ20_RS01195 [WP_052457625_1] or MPLDJ20_RS15035 [WP_082037199_1] or MPLDJ20_RS15615 [WP_082037210_1]

51. Aldehyde dehydrogenase (acetaldehyde, NADP), EC 1.2.1.5
   Acetaldehyde + H2O + NADP+ → Acetate + 2 H+ + NADPH  (cytosol)
   Genes: MPLDJ20_RS08265 [WP_040982996_1] or MPLDJ20_RS21655 [WP_040987618_1]

52. Phosphopentomutase 2 (deoxyribose), EC 5.4.2.7
   2-Deoxy-D-ribose 1-phosphate ⇌ 2-Deoxy-D-ribose 5-phosphate  (cytosol)
   Genes: MPLDJ20_RS17095 [WP_040985910_1]

53. D(-)-tartrate dehydratase, EC 4.2.1.81
   D-tartrate → H2O + Oxaloacetate  (cytosol)
   Genes: MPLDJ20_RS07370 [WP_040982657_1]

54. L-fucose isomerase, EC 5.3.1.3
   L-Fucose ⇌ L-fuculose  (cytosol)

55. L-fuculokinase, EC 2.7.1.51
   ATP + L-fuculose → ADP + L-Fuculose 1-phosphate + H+  (cytosol)
   Genes: MPLDJ20_RS16670 [WP_040985841_1]

56. Formyl-CoA Transferase, EC 2.8.3.16
   Formyl-CoA + Oxalate ⇌ Formate + Oxalyl-CoA  (cytosol)
   Genes: MPLDJ20_RS10350 [WP_040983731_1] or MPLDJ20_RS10710 [WP_040983834_1] or MPLDJ20_RS16200 [WP_040986205_1]

57. Glycerol-2-phosphate phosphatase, EC 3.1.3.19
   Glycerol 2-phosphate + H2O → Glycerol + Phosphate  (cytosol)
   Genes: MPLDJ20_RS33480 [WP_040991670_1]

58. Galactarate dehydratase, EC 4.2.1.42
   D-Galactarate → 5-Dehydro-4-deoxy-D-glucarate + H2O  (cytosol)
   Genes: MPLDJ20_RS16495 [WP_040985816_1] or MPLDJ20_RS20880 [WP_040987367_1]

59. 5-dehydro-4-deoxyglucarate aldolase, EC 4.1.2.20
   5-Dehydro-4-deoxy-D-glucarate → 2-Hydroxy-3-oxopropanoate + Pyruvate  (cytosol)
   Genes: MPLDJ20_RS30205 [WP_040990567_1]

60. Hydroxypyruvate isomerase, EC 5.3.1.22
   Hydroxypyruvate ⇌ 2-Hydroxy-3-oxopropanoate  (cytosol)
   Genes: MPLDJ20_RS08560 [WP_040983078_1] or MPLDJ20_RS11315 [WP_040984484_1] or MPLDJ20_RS20980 [WP_040987390_1]

61. Tartronate semialdehyde reductase, EC 1.1.1.60
   2-Hydroxy-3-oxopropanoate + H+ + NADH ⇌ (R)-Glycerate + NAD+  (cytosol)
   Genes: MPLDJ20_RS08555 [WP_040983076_1] or MPLDJ20_RS16210 [WP_040985773_1] or MPLDJ20_RS27515 [WP_040989782_1]

62. L-galactonate oxidoreductase, EC 1.1.1.
   L-Galactonate + NAD+ → H+ + NADH + D-Tagaturonate  (cytosol)
   Genes: MPLDJ20_RS20900 [WP_040987376_1]

63. Glucuronate isomerase (D-galacturonate), EC 5.3.1.12
   D-Galacturonate ⇌ D-Tagaturonate  (cytosol)
   Genes: MPLDJ20_RS33070 [WP_040991595_1]

64. Tagaturonate reductase, EC 1.1.1.58
   D-Altronate + NAD+ ⇌ H+ + NADH + D-Tagaturonate  (cytosol)

65. Galactonate dehydratase, EC 4.2.1.6
   D-Galactonate → 2-Dehydro-3-deoxy-D-galactonate + H2O  (cytosol)
   Genes: MPLDJ20_RS18480 [WP_040986459_1] or MPLDJ20_RS24745 [WP_040988798_1]

66. 2-dehydro-3-deoxygalactonokinase, EC 2.7.1.58
   2-Dehydro-3-deoxy-D-galactonate + ATP → 2-Dehydro-3-deoxy-D-galactonate 6-phosphate + ADP + H+  (cytosol)
   Genes: MPLDJ20_RS18485 [WP_040986461_1]

67. Aldose-1-epimerase, EC 5.1.3.3
   Beta D-Galactose → D-Galactose  (periplasm)
   Genes: MPLDJ20_RS28335 [WP_040990032_1]

68. A-galactosidase (melibiose), EC 3.2.1.22
   H2O + Melibiose → D-Galactose + D-Glucose  (cytosol)
   Genes: MPLDJ20_RS31330 [WP_040991048_1] or MPLDJ20_RS31355 [WP_040991057_1]

69. Galactokinase, EC 2.7.1.6
   ATP + D-Galactose ⇌ ADP + Alpha-D-Galactose 1-phosphate + H+  (cytosol)
   Genes: MPLDJ20_RS24455 [WP_040988717_1]

70. UDPglucose--hexose-1-phosphate uridylyltransferase, EC 2.7.7.12
   Alpha-D-Galactose 1-phosphate + UDPglucose ⇌ D-Glucose 1-phosphate + UDPgalactose  (cytosol)

71. Phosphoglucomutase, EC 5.4.2.5
   D-Glucose 1-phosphate ⇌ D-Glucose 6-phosphate  (cytosol)
   Genes: MPLDJ20_RS31695 [WP_040991161_1] or MPLDJ20_RS31800 [WP_040991195_1] or MPLDJ20_RS09000 [WP_082037104_1]

72. Alpha,alpha-trehalose-phosphate synthase (UDP-forming), EC 2.4.1.15
   D-Glucose 6-phosphate + UDPglucose → H+ + Alpha,alpha'-Trehalose 6-phosphate + UDP  (cytosol)
   Genes: MPLDJ20_RS11245 [WP_040983988_1]

73. Trehalose-6-phosphate hydrolase, EC 3.2.1.93
   H2O + Alpha,alpha'-Trehalose 6-phosphate → D-Glucose 6-phosphate + D-Glucose  (cytosol)
   Genes: MPLDJ20_RS00210 [WP_040979862_1] or MPLDJ20_RS32005 [WP_040991258_1]

74. Xylose isomerase, EC 5.3.1.5
   D-Glucose ⇌ D-Fructose  (cytosol)
   Genes: MPLDJ20_RS00325 [WP_040979901_1]

75. Hexokinase (D-fructose:ATP), EC 2.7.1.4
   ATP + D-Fructose → ADP + D-Fructose 6-phosphate + H+  (cytosol)
   Genes: MPLDJ20_RS26450 [WP_040989472_1] or MPLDJ20_RS31945 [WP_040991236_1] or MPLDJ20_RS12250 [WP_052457846_1]

76. D-fructose 6-phosphate phosphatase
   D-Fructose 6-phosphate + H2O → D-Fructose + Phosphate  (cytosol)
   Genes: MPLDJ20_RS31775 [WP_040991189_1]

77. Mannose-6-phosphate isomerase, EC 5.3.1.8
   D-Mannose 6-phosphate ⇌ D-Fructose 6-phosphate  (cytosol)
   Genes: MPLDJ20_RS10180 [WP_040983683_1] or MPLDJ20_RS11235 [WP_040983984_1]

78. Sorbitol-6-phosphate dehydrogenase, EC 1.1.1.140
   NAD+ + D-Sorbitol 6-phosphate ⇌ D-Fructose 6-phosphate + H+ + NADH  (cytosol)
   Genes: MPLDJ20_RS16635 [WP_040985836_1]

79. Trehalose-phosphatase, EC 3.1.3.12
   H2O + Alpha,alpha'-Trehalose 6-phosphate → Phosphate + Trehalose  (cytosol)
   Genes: MPLDJ20_RS11250 [WP_040983990_1] or MPLDJ20_RS21190 [WP_040987454_1]

80. Maltose trehalose isomerase, EC 5.4.99.16
   Trehalose ⇌ Maltose  (cytosol)

81. UDPglucose 4-epimerase, EC 5.1.3.2
   UDPglucose ⇌ UDPgalactose  (cytosol)
   Genes: MPLDJ20_RS05305 [WP_040981723_1] or MPLDJ20_RS05905 [WP_040981916_1] or MPLDJ20_RS16680 [WP_040986231_1] or MPLDJ20_RS27820 [WP_040989866_1] or MPLDJ20_RS29785 [WP_040990469_1] or MPLDJ20_RS12685 [WP_082037156_1] or MPLDJ20_RS35170 [WP_082037414_1]

82. Glucarate dehydratase, EC 4.2.1.40
   D-Glucarate → 5-Dehydro-4-deoxy-D-glucarate + H2O  (cytosol)
   Genes: MPLDJ20_RS30935 [WP_040990907_1]

83. Glucuronate isomerase (D-glucuronate), EC 5.3.1.12
   D-Glucuronate ⇌ D-Fructuronate  (cytosol)
   Genes: MPLDJ20_RS33070 [WP_040991595_1]

84. Mannonate oxidoreductase, EC 1.1.1.57
   D-Mannonate + NAD+ ⇌ D-Fructuronate + H+ + NADH  (cytosol)
   Genes: MPLDJ20_RS29050 [WP_040990225_1] or MPLDJ20_RS33065 [WP_040991594_1]

85. Hydroxypyruvate reductase (NADH), EC 1.1.1.81
   H+ + Hydroxypyruvate + NADH → (R)-Glycerate + NAD+  (cytosol)
   Genes: MPLDJ20_RS11200 [WP_040983977_1] or MPLDJ20_RS17150 [WP_040985920_1] or MPLDJ20_RS21010 [WP_040987398_1] or MPLDJ20_RS21645 [WP_040987614_1] or MPLDJ20_RS33645 [WP_040991717_1]

86. Hydroxypyruvate reductase (NADPH), EC 1.1.1.81
   H+ + Hydroxypyruvate + NADPH → (R)-Glycerate + NADP+  (cytosol)
   Genes: MPLDJ20_RS21010 [WP_040987398_1] or MPLDJ20_RS21645 [WP_040987614_1]

87. Ketoinositol reductase
   Myo-Inositol + NADP+ ⇌ H+ + NADPH + 2-Inosose  (cytosol)
   Genes: MPLDJ20_RS00445 [WP_040979956_1] or MPLDJ20_RS19610 [WP_040986906_1]

88. Malate decarboxylating oxidoreductase (decarboxylating), EC 1.1.1.83
   D-Malate + NAD+ → CO2 + NADH + Pyruvate  (cytosol)
   Genes: MPLDJ20_RS21660 [WP_040987620_1]

89. Maltodextrin glucosidase (maltoheptaose), EC 3.2.1.20
   H2O + Maltoheptaose → D-Glucose + Maltohexaose  (cytosol)
   Genes: MPLDJ20_RS00210 [WP_040979862_1]

90. Maltodextrin glucosidase (maltohexaose), EC 3.2.1.20
   H2O + Maltohexaose → D-Glucose + Maltopentaose  (cytosol)
   Genes: MPLDJ20_RS00210 [WP_040979862_1]

91. Maltodextrin glucosidase (maltopentaose), EC 3.2.1.74
   H2O + Maltopentaose → D-Glucose + Maltotetraose  (cytosol)
   Genes: MPLDJ20_RS00210 [WP_040979862_1]

92. Maltodextrin glucosidase (maltotetraose)
   H2O + Maltotetraose → D-Glucose + Maltotriose  (cytosol)
   Genes: MPLDJ20_RS00210 [WP_040979862_1]

93. Maltodextrin glucosidase (maltotriose), EC 3.2.1.20
   H2O + Maltotriose → D-Glucose + Maltose  (cytosol)
   Genes: MPLDJ20_RS00210 [WP_040979862_1]

94. Methylmalonyl-CoA mutase
   Succinyl-CoA → (S)-Methylmalonyl-CoA  (cytosol)
   Genes: MPLDJ20_RS14780 [WP_040985476_1]

95. Methylmalonyl-CoA decarboxylase, EC 4.1.1.9
   H+ + (S)-Methylmalonyl-CoA → CO2 + Propanoyl-CoA  (cytosol)

96. Methylmalonyl-CoA epimerase, EC 5.1.99.1
   (R)-Methylmalonyl-CoA ⇌ (S)-Methylmalonyl-CoA  (cytosol)
   Genes: MPLDJ20_RS06155 [WP_040982010_1] or MPLDJ20_RS27685 [WP_052458225_1]

97. Methylmalonyl-CoA mutase, EC 5.4.99.2
   Succinyl-CoA → (R)-Methylmalonyl-CoA  (cytosol)
   Genes: MPLDJ20_RS14780 [WP_040985476_1] or MPLDJ20_RS25245 [WP_040989203_1] or (MPLDJ20_RS16110 [WP_040985761_1] and MPLDJ20_RS16120 [WP_082037219_1]) or (MPLDJ20_RS32160 [WP_040991305_1] and MPLDJ20_RS32165 [WP_040991307_1])

98. D-mannonate hydrolyase, EC 4.2.1.8
   D-Mannonate → 2-Dehydro-3-deoxy-D-gluconate + H2O  (cytosol)
   Genes: MPLDJ20_RS10655 [WP_040983816_1] or MPLDJ20_RS10670 [WP_040983822_1]

99. 2-oxopent-4-enoate hydratase, EC 4.2.1.80
   H2O + 2-Oxopent-4-enoate → 4-Hydroxy-2-oxopentanoate  (cytosol)
   Genes: MPLDJ20_RS14940 [WP_040985524_1] or MPLDJ20_RS15005 [WP_040986144_1]

100. 4-hydroxy-2-oxopentanoate aldolase, EC 4.1.3.39
   4-Hydroxy-2-oxopentanoate → Acetaldehyde + Pyruvate  (cytosol)
   Genes: MPLDJ20_RS14925 [WP_040985518_1]

101. Ring 1,2-phenylacetyl-CoA epoxidase (NADPH)
   H+ + NADPH + O2 + Phenylacetyl-CoA → H2O + NADP+ + Ring 1,2-epoxyphenylacetyl-CoA  (cytosol)

102. Ring 1,2-epoxyphenylacetyl-CoA isomerase (oxepin-CoA forming)
   Ring 1,2-epoxyphenylacetyl-CoA ⇌ 2-oxepin-2(3H)-ylideneacetyl-CoA  (cytosol)
   Genes: MPLDJ20_RS17645 [WP_040986049_1]

103. Oxepin-CoA hydrolase/ 3-oxo-5,6-dehydrosuberyl-CoA semialdehyde dehydrogenase (NADP+)
   2-oxepin-2(3H)-ylideneacetyl-CoA + 2 H2O + NADP+ → 3-oxo-5,6-dehydrosuberyl-CoA + 2 H+ + NADPH  (cytosol)
   Genes: MPLDJ20_RS05445 [WP_040981770_1] or MPLDJ20_RS24855 [WP_040988835_1]

104. 3-oxo-5,6-dehydrosuberyl-CoA thiolase, EC 2.3.1.223
   3-oxo-5,6-dehydrosuberyl-CoA + CoA → 2,3-dehydroadipyl-CoA + Acetyl-CoA  (cytosol)
   Genes: MPLDJ20_RS11390 [WP_040984036_1] and MPLDJ20_RS17645 [WP_040986049_1]

105. 2,3-dehydroadipyl-CoA hydratase, EC 4.2.1.17
   2,3-dehydroadipyl-CoA + H2O ⇌ (3S)-3-Hydroxyadipyl-CoA  (cytosol)
   Genes: MPLDJ20_RS31415 [WP_040991076_1]

106. 3-hydroxyadipyl-CoA dehydrogenase (NAD+), EC 1.1.1.35
   (3S)-3-Hydroxyadipyl-CoA + NAD+ ⇌ H+ + NADH + 3-Oxoadipyl-CoA  (cytosol)
   Genes: MPLDJ20_RS30390 [WP_040990610_1]

107. Acetyl-CoA:acetoacetyl-CoA transferase, EC 2.8.3.8
   Acetoacetate + Acetyl-CoA → Acetoacetyl-CoA + Acetate  (cytosol)
   Genes: MPLDJ20_RS11395 [WP_040984037_1] and MPLDJ20_RS28570 [WP_040990098_1]

108. Acetyl-CoA:hexanoate-CoA transferase, EC 2.8.3.8
   Acetyl-CoA + Hexanoate (n-C6:0) → Acetate + Hexanoyl-CoA (n-C6:0CoA)  (cytosol)
   Genes: MPLDJ20_RS11395 [WP_040984037_1] and MPLDJ20_RS28570 [WP_040990098_1]

109. Phosphoglycolate phosphatase, EC 3.1.3.18
   2-Phosphoglycolate + H2O → Glycolate + Phosphate  (cytosol)
   Genes: MPLDJ20_RS10800 [WP_040984456_1] or MPLDJ20_RS17740 [WP_040986064_1] or MPLDJ20_RS24120 [WP_040988608_1]

110. Glycolate oxidase
   Glycolate + Ubiquinone-8 → Glyoxylate + Ubiquinol-8  (cytosol)
   Genes: (MPLDJ20_RS30595 [WP_040990673_1] and MPLDJ20_RS30600 [WP_040990675_1]) or (MPLDJ20_RS30595 [WP_040990673_1] and MPLDJ20_RS30600 [WP_040990675_1] and MPLDJ20_RS30605 [WP_040990677_1])

111. Glycolate oxidase
   Glycolate + Menaquinone 8 → Glyoxylate + Menaquinol 8  (cytosol)
   Genes: (MPLDJ20_RS30595 [WP_040990673_1] and MPLDJ20_RS30600 [WP_040990675_1]) or (MPLDJ20_RS30595 [WP_040990673_1] and MPLDJ20_RS30600 [WP_040990675_1] and MPLDJ20_RS30605 [WP_040990677_1])

112. Glycolate oxidase
   2-Demethylmenaquinone 8 + Glycolate → 2-Demethylmenaquinol 8 + Glyoxylate  (cytosol)
   Genes: (MPLDJ20_RS30595 [WP_040990673_1] and MPLDJ20_RS30600 [WP_040990675_1]) or (MPLDJ20_RS30595 [WP_040990673_1] and MPLDJ20_RS30600 [WP_040990675_1] and MPLDJ20_RS30605 [WP_040990677_1])

113. Phosphomannomutase, EC 5.4.2.8
   D-Mannose 1-phosphate ⇌ D-Mannose 6-phosphate  (cytosol)
   Genes: MPLDJ20_RS10180 [WP_040983683_1] or MPLDJ20_RS31800 [WP_040991195_1]

114. Mannose 6-phosphate phosphatase
   H2O + D-Mannose 6-phosphate → D-Mannose + Phosphate  (cytosol)
   Genes: MPLDJ20_RS00335 [WP_040979906_1] or MPLDJ20_RS31775 [WP_040991189_1]

115. Hexokinase (D-mannose:ATP), EC 2.7.1.7
   ATP + D-Mannose → ADP + H+ + D-Mannose 6-phosphate  (cytosol)
   Genes: MPLDJ20_RS12250 [WP_052457846_1]

116. Sucrose hydrolyzing enzyme, EC 3.2.1.48
   H2O + Sucrose → D-Fructose + D-Glucose  (cytosol)
   Genes: MPLDJ20_RS00210 [WP_040979862_1]

117. Uridine hydrolase, EC 3.2.2.3
   H2O + Uridine → D-Ribose + Uracil  (cytosol)
   Genes: MPLDJ20_RS27765 [WP_040989851_1] or MPLDJ20_RS27770 [WP_040989853_1] or MPLDJ20_RS29370 [WP_040990308_1]

118. 4-methyl-2-oxopentaoate dehydrogenase (ferredoxin)
   4-Methyl-2-oxopentanoate + CoA + Ferredoxin (oxidized form 4:2) ⇌ CO2 + H+ + Isovaleryl-CoA + Ferredoxin (reduced form 4:2)  (cytosol)

119. Xylose isomerase, EC 5.3.1.5
   D-Xylose ⇌ D-Xylulose  (cytosol)
   Genes: MPLDJ20_RS00325 [WP_040979901_1]

120. Xylulokinase, EC 2.7.1.17
   ATP + D-Xylulose → ADP + H+ + D-Xylulose 5-phosphate  (cytosol)
   Genes: MPLDJ20_RS00315 [WP_040979897_1]

121. Gamma-glutamyl-gamma aminobutyric acid dehydrogenase, EC 1.2.1.-
   Gamma-glutamyl-gamma-butyraldehyde + H2O + NADP+ ⇌ Gamma-glutamyl-gamma aminobutyric acid + 2 H+ + NADPH  (cytosol)
   Genes: MPLDJ20_RS21655 [WP_040987618_1] or MPLDJ20_RS01195 [WP_052457625_1]

122. Gamma-glutamyl-gamma-aminobutyric acid hydrolase, EC 3.5.1.94
   Gamma-glutamyl-gamma aminobutyric acid + H2O → 4-Aminobutanoate + L-Glutamate  (cytosol)
   Genes: MPLDJ20_RS25115 [WP_040988979_1]

123. Gamma glutamyl putrescine synthase, EC 6.3.1.11
   ATP + L-Glutamate + Putrescine → ADP + Gamma-glutamyl-putrescine + H+ + Phosphate  (cytosol)
   Genes: MPLDJ20_RS00010 [WP_040979790_1] or MPLDJ20_RS21145 [WP_040987440_1]

124. Gamma glutamyl putrescine oxidase
   Gamma-glutamyl-putrescine + H2O + O2 → Gamma-glutamyl-gamma-butyraldehyde + Hydrogen peroxide + Ammonium  (cytosol)
   Genes: MPLDJ20_RS21140 [WP_040987438_1]

Genes: MPLDJ20_RS21010, MPLDJ20_RS11415, MPLDJ20_RS15005, MPLDJ20_RS12310, MPLDJ20_RS28450, MPLDJ20_RS11395, MPLDJ20_RS28570, MPLDJ20_RS32975, MPLDJ20_RS00425, MPLDJ20_RS00405, MPLDJ20_RS15530, MPLDJ20_RS29900, MPLDJ20_RS04560, MPLDJ20_RS10890, MPLDJ20_RS28665, MPLDJ20_RS15615, MPLDJ20_RS08265, MPLDJ20_RS10940, MPLDJ20_RS11135, MPLDJ20_RS21655, MPLDJ20_RS24620, MPLDJ20_RS27940, MPLDJ20_RS01195, MPLDJ20_RS15035, MPLDJ20_RS05265, MPLDJ20_RS27540, MPLDJ20_RS16165, MPLDJ20_RS16170, MPLDJ20_RS24170, MPLDJ20_RS23505, MPLDJ20_RS24985, MPLDJ20_RS11875, MPLDJ20_RS16610, MPLDJ20_RS22620, MPLDJ20_RS27070, MPLDJ20_RS27765, MPLDJ20_RS27770, MPLDJ20_RS29370, MPLDJ20_RS18485, MPLDJ20_RS00970, MPLDJ20_RS05535, MPLDJ20_RS18480, MPLDJ20_RS31415, MPLDJ20_RS08970, MPLDJ20_RS24370, MPLDJ20_RS24375, MPLDJ20_RS24390, MPLDJ20_RS24365, MPLDJ20_RS15000, MPLDJ20_RS15060, MPLDJ20_RS04095, MPLDJ20_RS29355, MPLDJ20_RS20145, MPLDJ20_RS07370, MPLDJ20_RS31775, MPLDJ20_RS16670, MPLDJ20_RS00945, MPLDJ20_RS15315, MPLDJ20_RS10350, MPLDJ20_RS10710, MPLDJ20_RS16200, MPLDJ20_RS33480, MPLDJ20_RS32505, MPLDJ20_RS32950, MPLDJ20_RS16495, MPLDJ20_RS20880, MPLDJ20_RS20900, MPLDJ20_RS24745, MPLDJ20_RS24455, MPLDJ20_RS28335, MPLDJ20_RS31330, MPLDJ20_RS31355, MPLDJ20_RS25115, MPLDJ20_RS21140, MPLDJ20_RS00010, MPLDJ20_RS21145, MPLDJ20_RS30205, MPLDJ20_RS30935, MPLDJ20_RS30595, MPLDJ20_RS30600, MPLDJ20_RS30605, MPLDJ20_RS20435, MPLDJ20_RS11670, MPLDJ20_RS33070, MPLDJ20_RS30390, MPLDJ20_RS12250, MPLDJ20_RS26450, MPLDJ20_RS31945, MPLDJ20_RS14925, MPLDJ20_RS08560, MPLDJ20_RS11315, MPLDJ20_RS20980, MPLDJ20_RS11200, MPLDJ20_RS17150, MPLDJ20_RS21645, MPLDJ20_RS33645, MPLDJ20_RS00445, MPLDJ20_RS19610, MPLDJ20_RS28670, MPLDJ20_RS11090, MPLDJ20_RS21660, MPLDJ20_RS10180, MPLDJ20_RS11235, MPLDJ20_RS29050, MPLDJ20_RS33065, MPLDJ20_RS00570, MPLDJ20_RS24130, MPLDJ20_RS00510, MPLDJ20_RS33770, MPLDJ20_RS22375, MPLDJ20_RS00210, MPLDJ20_RS06155, MPLDJ20_RS27685, MPLDJ20_RS14780, MPLDJ20_RS25245, MPLDJ20_RS16110, MPLDJ20_RS16120, MPLDJ20_RS32160, MPLDJ20_RS32165, MPLDJ20_RS00335, MPLDJ20_RS10655, MPLDJ20_RS10670, MPLDJ20_RS14940, MPLDJ20_RS05445, MPLDJ20_RS24855, MPLDJ20_RS11390, MPLDJ20_RS17645, MPLDJ20_RS10800, MPLDJ20_RS17740, MPLDJ20_RS24120, MPLDJ20_RS31695, MPLDJ20_RS31800, MPLDJ20_RS09000, MPLDJ20_RS11250, MPLDJ20_RS21190, MPLDJ20_RS17095, MPLDJ20_RS31995, MPLDJ20_RS07070, MPLDJ20_RS25690, MPLDJ20_RS19935, MPLDJ20_RS16635, MPLDJ20_RS32005, MPLDJ20_RS11245, MPLDJ20_RS08555, MPLDJ20_RS16210, MPLDJ20_RS27515, MPLDJ20_RS05305, MPLDJ20_RS05905, MPLDJ20_RS16680, MPLDJ20_RS27820, MPLDJ20_RS29785, MPLDJ20_RS12685, MPLDJ20_RS35170, MPLDJ20_RS00325, MPLDJ20_RS00315